Organism: Streptomyces radiopugnans. Proteins placed by automatic annotation (unreviewed entries).

Sub-pathway: AMP from ADP
Step 1 of 1: adenylate kinase (EC 2.7.4.3). Genes: adk (SAMN05216481_109163, A0A1H9GQY1)
  AMP + ATP = 2 ADP [RHEA:12973]

Sub-pathway: AMP from adenine
Step 1 of 1: adenine phosphoribosyltransferase (EC 2.4.2.7). Genes: apt (SAMN05216481_115124, A0A1H9IX59)
  AMP + diphosphate = 5-phospho-alpha-D-ribose 1-diphosphate + adenine [RHEA:16609]

Pathway: AMP biosynthesis via salvage pathway (purine metabolism) in Streptomyces radiopugnans.
